Organism: Malus domestica
Source: MapMan bin assignment (PLAZA 5.0)

Genes assigned to this bin (6):
MD03G1201700, MD03G1201800, MD09G1212600, MD09G1213000, MD09G1213700, MD11G1218900

MapMan bin: Protein homeostasis > protein quality control > ER Quality Control (ERQC) machinery > BiP chaperone system > ERdj3B-BiP-SDF2 chaperone complex > chaperone component BiP
Identifier: 19.1.1.2.1.1
Parent bin: Protein homeostasis > protein quality control > ER Quality Control (ERQC) machinery > BiP chaperone system > ERdj3B-BiP-SDF2 chaperone complex
